Cell wall organisation > cellulose > cellulose synthase complex (CSC) > CSC trafficking > regulatory protein (SHOU4)
Avicennia marina, MapMan bin assignment (PLAZA 5.0)

Identifier: 21.1.1.3.1
Parent bin: Cell wall organisation > cellulose > cellulose synthase complex (CSC) > CSC trafficking

Genes assigned to this bin (4):
MSTRG.10439, MSTRG.16015, MSTRG.26547, MSTRG.9556
